Organism: Halomonas alimentaria. Proteins placed by automatic annotation (unreviewed entries).

Sub-pathway: phenylpyruvate from prephenate
Step 1 of 1: prephenate dehydratase (EC 4.2.1.51); chorismate mutase (EC 5.4.99.5). Genes: pheA (GRB96_00085, A0A7X4W1V9)
  prephenate + H(+) = 3-phenylpyruvate + CO2 + H2O [RHEA:21648]
  chorismate = prephenate [RHEA:13897]

Pathway: L-phenylalanine biosynthesis (amino-acid biosynthesis) in Halomonas alimentaria.
